Organism: Alistipes putredinis DSM 17216
Category: Metabolite Pathway / Metabolic
Propagated by homology from SMP0000927

## Summary
The biosynthesis of purine nucleotides is a complex process that begins with a phosphoribosyl pyrophosphate. This compound interacts with water and L-glutamine through a amidophosphoribosyl transferase resulting in a pyrophosphate, L-glutamic acid and a 5-phosphoribosylamine. The latter compound proceeds to interact with a glycine through an ATP driven phosphoribosylamine-glycine ligase resulting in the addition of glycine to the compound. This reaction releases an ADP, a phosphate, a hydrogen ion and a N1-(5-phospho-β-D-ribosyl)glycinamide. The latter compound interacts with formic acid, through an ATP driven phosphoribosylglycinamide formyltransferase 2 resulting in a phosphate, an ADP, a hydrogen ion and a 5-phosphoribosyl-N-formylglycinamide. The latter compound interacts with L-glutamine, and water through an ATP-driven phosphoribosylformylglycinamide synthetase resulting in a release of a phosphate, an ADP, a hydrogen ion, a L-glutamic acid and a 2-(formamido)-N1-(5-phospho-D-ribosyl)acetamidine. The latter compound interacts with an ATP driven phosphoribosylformylglycinamide cyclo-ligase resulting in a release of ADP, a phosphate, a hydrogen ion and a 5-aminoimidazole ribonucleotide. The latter compound interacts with a hydrogen carbonate through an ATP driven N5-carboxyaminoimidazole ribonucleotide synthetase resulting in a release of a phosphate, an ADP, a hydrogen ion and a N5-carboxyaminoimidazole ribonucleotide.The latter compound then interacts with a N5-carboxyaminoimidazole ribonucleotide mutase resulting in a 5-amino-1-(5-phospho-D-ribosyl)imidazole-4-carboxylate. This compound interacts with an L-aspartic acid through an ATP driven phosphoribosylaminoimidazole-succinocarboxamide synthase resulting in a phosphate, an ADP, a hydrogen ion and a SAICAR. SAICAR interacts with an adenylosuccinate lyase resulting in a fumaric acid and an AICAR. AICAR interacts with a formyltetrahydrofolate through a AICAR transformylase / IMP cyclohydrolase resulting in a release of a tetrahydropterol mono-l-glutamate and a FAICAR. The latter compound, FAICAR, interacts in a reversible reaction through a AICAR transformylase / IMP cyclohydrolase resulting in a release of water and Inosinic acid. Inosinic acid can be metabolized to produce dGTP and dATP three different methods each. dGTP: Inosinic acid, water and NAD are processed by IMP dehydrogenase resulting in a release of NADH, a hydrogen ion and Xanthylic acid. Xanthylic acid interacts with L-glutamine, and water through an ATP driven GMP synthetase resulting in pyrophosphate, AMP, L-glutamic acid, a hydrogen ion and Guanosine monophosphate. The latter compound is the phosphorylated by reacting with an ATP driven guanylate kinase resulting in a release of ADP and a Gaunosine diphosphate. Guanosine diphosphate can be metabolized in three different ways: 1.-Guanosine diphosphate is phosphorylated by an ATP-driven nucleoside diphosphate kinase resulting in an ADP and a Guanosine triphosphate. This compound interacts with a reduced flavodoxin protein through a ribonucleoside-triphosphate reductase resulting in a oxidized flavodoxin a water moleculer and a dGTP 2.-Guanosine diphosphate interacts with a reduced NrdH glutaredoxin-like proteins through a ribonucleoside-diphosphate reductase 2 resulting in the release of an oxidized NrdH glutaredoxin-like protein, a water molecule and a dGDP. The dGDP is then phosphorylated by interacting with an ATP-driven nucleoside diphosphate kinase resulting in an ADP and dGTP. 3.-Guanosine diphosphate interacts with a reduced thioredoxin ribonucleoside diphosphate reductase 1 resulting in a release of a water molecule, an oxidized thioredoxin and a dGDP. The dGDP is then phosphorylated by interacting with an ATP-driven nucleoside diphosphate kinase resulting in an ADP and dGTP. dATP: Inosinic acid interacts with L-aspartic acid through an GTP driven adenylosuccinate synthase results in the release of GDP, a hydrogen ion, a phosphate and N(6)-(1,2-dicarboxyethyl)AMP. The latter compound is then cleaved by a adenylosuccinate lyase resulting in a fumaric acid and an Adenosine monophosphate. This compound is then phosphorylated by an adenylate kinase resulting in the release of ATP and an adenosine diphosphate. Adenosine diphosphate can be metabolized in three different ways: 1.-Adenosine diphosphate is involved in a reversible reaction by interacting with a hydrogen ion and a phosphate through a ATP synthase / thiamin triphosphate synthase resulting in a hydrogen ion, a water molecule and an Adenosine triphosphate. The adenosine triphosphate interacts with a reduced flavodoxin through a ribonucleoside-triphosphate reductase resulting in an oxidized flavodoxin, a water molecule and a dATP 2.- Adenosine diphosphate interacts with an reduced thioredoxin through a ribonucleoside diphosphate reductase 1 resulting in a release of a water molecule, a oxidized thioredoxin and a dADP. The dADP is then phosphorylated by a nucleoside diphosphate kinase resulting in the release of ADP and a dATP 3.- Adenosine diphosphate interacts with an reduced NrdH glutaredoxin-like protein through a ribonucleoside diphosphate reductase 2 resulting in a release of a water molecule, a oxidized glutaredoxin-like protein and a dADP. The dADP is then phosphorylated by a nucleoside diphosphate kinase resulting in the release of ADP and a dATP

## Reactions among these elements
1. Adenosine monophosphate => Adenosine triphosphate + Adenosine diphosphate; catalyst: adenylate kinase
2. N5-Carboxyaminoimidazole ribonucleotide => 5-amino-1-(5-phospho-D-ribosyl)imidazole-4-carboxylate; catalyst: N5-carboxyaminoimidazole ribonucleotide mutase
3. 5-amino-1-(5-phospho-D-ribosyl)imidazole-4-carboxylate + L-Aspartic acid + Adenosine triphosphate => SAICAR + Phosphate + Adenosine diphosphate + Hydrogen Ion; catalyst: phosphoribosylaminoimidazole-succinocarboxamide synthase
4. SAICAR <=> Fumaric acid + AICAR; catalyst: Adenylosuccinate lyase, adenylosuccinate lyase
5. Adenosine triphosphate + Guanosine monophosphate <=> Adenosine diphosphate + Guanosine diphosphate; catalyst: Guanylate kinase, guanylate kinase
6. N(6)-(1,2-dicarboxyethyl)AMP => Fumaric acid + Adenosine monophosphate; catalyst: adenylosuccinate lyase
7. 5-Phosphoribosylamine + Pyrophosphate + L-Glutamic acid <=> L-Glutamine + Phosphoribosyl pyrophosphate + Water; catalyst: Amidophosphoribosyltransferase, amidophosphoribosyl transferase

## Compounds and other labels in the diagram
10-Formyltetrahydrofolate; 2-(Formamido)-N1-(5-phospho-D-ribosyl)acetamidine; 4Fe-4S; 5'-Phosphoribosyl-N-formylglycinamide; 5-amino-1-(5-phospho-D-ribosyl)imidazole-4-carboxylate; 5-Aminoimidazole ribonucleotide; 5-Phosphoribosylamine; Adenosine diphosphate; Adenosine monophosphate; Adenosine triphosphate; Adenosylcobalamin; AICAR; amidophosphoribosyltransferase; an oxidized flavodoxin; an oxidized NrdH glutaredoxin-like protein; a reduced flavodoxin; a reduced NrdH glutaredoxin-like protein; Cobalamin; FAICAR; Formic acid; Fumaric acid; Glycine; Guanosine diphosphate; Guanosine monophosphate; Guanosine triphosphate; Inosinic acid; Itaconic acid; Itaconyl-CoA; L-Aspartic acid; L-Glutamic acid; L-Glutamine; Magnesium; N(6)-(1,2-dicarboxyethyl)AMP; N1-(5-phospho-β-D-ribosyl)glycinamide; N5-Carboxyaminoimidazole ribonucleotide; NAD; NADH; oxidized thioredoxin ; Phosphoribosyl pyrophosphate; Potassium; Protein; reduced thioredoxin; SAICAR; tetrahydropteroyl mono-L-glutamate; Thymidine 5'-triphosphate; Triphosphate; Xanthylic acid; Zinc (II) ion

Pathway: Purine Nucleotides De Novo Biosynthesis (SMP0423110)